MapMan bin: Enzyme classification > EC_1 oxidoreductases > EC_1.17 oxidoreductase acting on CH or CH2 group
Species: Citrus clementina
Database: MapMan bin assignment (PLAZA 5.0)
Identifier: 50.1.16
Parent bin: Enzyme classification > EC_1 oxidoreductases

Genes assigned to this bin (2):
- LOC18050981 (formate dehydrogenase, mitochondrial)
- LOC18041602 (ribonucleoside-diphosphate reductase large subunit)
